A KEGG organism pathway
Organism: Colletotrichum higginsianum (Eukaryotes > Fungi > Ascomycetes > Sordariomycetes)
The steps and any description are KEGG's general ones. This genome's genes are matched to them by orthology.

Reactions:
Norsolorinic acid => (1'S)-Averantin. (1'S)-Averantin + NADP+ <=> Norsolorinic acid + NADPH + H+ (R10309, EC 1.1.1.349). Catalysed by norsolorinic acid ketoreductase: CH63R_01668, CH63R_08584.
5'-Oxoaverantin => (1'S,5'S)-Averufin. 5'-Oxoaverantin <=> (1'S,5'S)-Averufin + H2O (R10475, EC 4.2.1.142). Catalysed by 5'-oxoaverantin cyclase / versicolorin B synthase: CH63R_13456.
Versiconal => Versicolorin B. Versiconal <=> Versicolorin B + H2O (R10402, EC 4.2.1.143). Catalysed by 5'-oxoaverantin cyclase / versicolorin B synthase: CH63R_13456.
Versicolorin A <=> 6-Demethylsterigmatocystin (R10481). Catalysed by sterigmatocystin biosynthesis cytochrome P450 monooxygenase: CH63R_07337.
Versicolorin B <=> Dihydrodemethylsterigmatocystin (R10480). Catalysed by sterigmatocystin biosynthesis cytochrome P450 monooxygenase: CH63R_07337.
Acetyl-CoA => Malonyl-CoA. ATP + Acetyl-CoA + HCO3- <=> ADP + Orthophosphate + Malonyl-CoA (R00742, EC 6.4.1.2). Catalysed by acetyl-CoA carboxylase / biotin carboxylase 1: CH63R_03338.

Compounds on the reference map, across all species:
Acetyl-CoA; Malonyl-CoA; Sterigmatocystin; 6-Demethylsterigmatocystin; O-Methylsterigmatocystin; Dihydro-O-methylsterigmatocystin; Aflatoxin B1; Aflatoxin B2; Aflatoxin G2; Aflatoxin G1; Dihydrodemethylsterigmatocystin; Dihydrosterigmatocystin; Norsolorinic acid; Norsolorinic acid anthrone; (1'S)-Averantin; (1'S,5'S)-5'-Hydroxyaverantin; (1'S,5'R)-5'-Hydroxyaverantin; 5'-Oxoaverantin; 1'-Hydroxyversicolorone; Versicolorone; Versiconal hemiacetal acetate; Versiconol acetate; Versiconal; Versiconol; (1'S,5'S)-Averufin; Versicolorin B; Versicolorin A

The pathway described above: Aflatoxin biosynthesis - Colletotrichum higginsianum
KEGG pathway chig00254
Class: Metabolism > Biosynthesis of other secondary metabolites
